# PPRC1
Organism: Homo sapiens
Evidence: text mining, prediction, high-throughput screens or automatic expansion of pathway diagrams; not curated as such by hand
Identifier: Q5VV67
Protein name: Peroxisome proliferator-activated receptor gamma coactivator-related protein 1

Text-mined or predicted regulation:
- E2F4 (Transcription factor E2F4) regulates transcription of PPRC1 [ARACNe-GTEx, HTRIdb, PAZAR, DoRothEA confidence D; PMID 17531812]
- Transcription factors without a cited paper, each regulates transcription of PPRC1: CREB1 [RegNetwork, TRED, DoRothEA confidence D]; E2F1, EGR1, ETS1, MITF, SPI1, STAT1 [PAZAR, DoRothEA confidence D]; ESR1 [ENCODE-proximal, PAZAR, DoRothEA confidence D]; MYC [ENCODE-proximal]; SIX5 [ENCODE-proximal, ReMap, DoRothEA confidence D]; SMAD5, THAP11 [ReMap, DoRothEA confidence D]